# Pantothenate and CoA biosynthesis - Thermococcus camini
KEGG pathway tcq00770
Organism: Thermococcus camini (Prokaryotes > Archaea > Methanobacteriota > Thermococcus)
Derived from the reference map by orthology, which does not show that the pathway is active here.
Class: Metabolism > Metabolism of cofactors and vitamins

Coenzyme A biosynthesis, archaea, 2-oxoisovalerate => 4-phosphopantoate => CoA (module M00914, complete in this genome)
Step 1: 3-Methyl-2-oxobutanoic acid => 2-Dehydropantoate. 5,10-Methylenetetrahydrofolate + 3-Methyl-2-oxobutanoic acid + H2O <=> Tetrahydrofolate + 2-Dehydropantoate (R01226, EC 2.1.2.11). Catalysed by 3-methyl-2-oxobutanoate hydroxymethyltransferase: panB (TIRI35C_1134).
Step 2: 2-Dehydropantoate <=> (R)-Pantoate. (R)-Pantoate + NADP+ <=> 2-Dehydropantoate + NADPH + H+ (R02472, EC 1.1.1.169). Catalysed by 2-dehydropantoate 2-reductase: TIRI35C_1949.
Step 3: (R)-Pantoate => (R)-4-Phosphopantoate. ATP + (R)-Pantoate <=> ADP + (R)-4-Phosphopantoate (R09378, EC 2.7.1.169). Catalysed by pantoate kinase: TIRI35C_2016.
Step 4: (R)-4-Phosphopantoate => D-4'-Phosphopantothenate. ATP + (R)-4-Phosphopantoate + beta-Alanine <=> AMP + Diphosphate + D-4'-Phosphopantothenate (R09379, EC 6.3.2.36). Catalysed by 4-phosphopantoate---beta-alanine ligase: TIRI35C_1838.
Step 5: D-4'-Phosphopantothenate => (R)-4'-Phosphopantothenoyl-L-cysteine. CTP + D-4'-Phosphopantothenate + L-Cysteine <=> CMP + Diphosphate + (R)-4'-Phosphopantothenoyl-L-cysteine (R04231, EC 6.3.2.5). Catalysed by phosphopantothenoylcysteine decarboxylase / phosphopantothenate---cysteine ligase: TIRI35C_1206.
Step 6: (R)-4'-Phosphopantothenoyl-L-cysteine => Pantetheine 4'-phosphate. (R)-4'-Phosphopantothenoyl-L-cysteine <=> Pantetheine 4'-phosphate + CO2 (R03269, EC 4.1.1.36). Catalysed by phosphopantothenoylcysteine decarboxylase / phosphopantothenate---cysteine ligase: TIRI35C_1206.
Step 7: Pantetheine 4'-phosphate <=> Dephospho-CoA. ATP + Pantetheine 4'-phosphate <=> Diphosphate + Dephospho-CoA (R03035, EC 2.7.7.3). Catalysed by pantetheine-phosphate adenylyltransferase: coaD (TIRI35C_2145).
Step 8: Dephospho-CoA => CoA. GTP + Dephospho-CoA <=> GDP + CoA (R12608, EC 2.7.1.237). Catalysed by GTP-dependent dephospho-CoA kinase: TIRI35C_0264.

Further reactions
- L-Aspartate => beta-Alanine. L-Aspartate <=> beta-Alanine + CO2 (R00489, EC 4.1.1.11). Catalysed by tyrosine decarboxylase / aspartate 1-decarboxylase: mfnA (TIRI35C_0025).
- Dephospho-CoA => CoA. ATP + Dephospho-CoA <=> ADP + CoA (R00130, EC 2.7.1.24). Catalysed by dephospho-CoA kinase: TIRI35C_1911.
- Pyruvate => (S)-2-Acetolactate. (S)-2-Acetolactate + CO2 <=> 2 Pyruvate (R00226, EC 2.2.1.6). Catalysed by acetolactate synthase I/III small subunit: TIRI35C_1735.

Modules complete in this genome
- Coenzyme A biosynthesis, archaea, 2-oxoisovalerate => 4-phosphopantoate => CoA (M00914)
